EMBL GEMs Shimwellia blattae DSM 4481 NBRC 105725, a genome-scale metabolic model of Shimwellia blattae DSM 4481 NBRC 105725: subsystems with one or two reactions
The model file names no subsystems; reactions are grouped by the subsystem or pathway that their identifiers have in BiGG, VMH, KEGG or MetaCyc, so a group may be only a fragment of its pathway.

Benzoate degradation
- CoA + 3-Oxoadipyl-CoA -> Acetyl-CoA + Succinyl-CoA in the cytosol. 3-oxoadipyl-CoA thiolase (EC 2.3.1.174), encoded by WP_002442289.1 or WP_002443182.1 or WP_002443876.1 or WP_002444487.1.

Urea cycle and metabolism of amino groups
- 4-Aminobutanal + H2O + NADP+ -> 4-Aminobutanoate + 2 H+ + NADPH in the cytosol. 4-Aminobutyraldehyde:NAD+ oxidoreductase (EC 1.2.1.3), encoded by WP_002440728.1 or WP_002441454.1.

Vitamins and Cofactor Biosynthesis
- CoA + H2O -> 2 H+ + Pantetheine 4'-phosphate + Adenosine 3',5'-bisphosphate in the cytosol. Acyl Carrier Protein Synthase (EC 3.6.1.-), encoded by WP_002443967.1.

Stickland Reaction
- 2-Oxoglutarate + D-Alanine <-> D-Glutamate + Pyruvate in the cytosol. D-alanine transaminase (EC 2.6.1.21), encoded by WP_014715957.1.

Redox Metabolism
- Formaldehyde + H2O + NAD+ -> Formate + 2 H+ + NADH in the cytosol. Aldehyde dehydrogenase  formaldehyde  NAD (EC 1.2.1.46), encoded by WP_002440982.1 or WP_002443389.1.

ARG transport
- Ornithine [cytosol] + L-Arginine [extracellular space] <-> L-Arginine [cytosol] + Ornithine [extracellular space]. Arginine/ornithine antiporter, encoded by WP_002440443.1.

Glycine, serine and threonine metabolism
- Betaine aldehyde + H2O + NAD+ -> Glycine betaine + 2 H+ + NADH in the cytosol. Betaine-aldehyde dehydrogenase (EC 1.2.1.8), encoded by WP_002443389.1.

Alternate Carbon and Nitrogen source, Amines and Polyamines Metabolism
- Betaine aldehyde + H2O + NADP+ -> Glycine betaine + 2 H+ + NADPH in the cytosol. Betaine-aldehyde dehydrogenase (EC 1.2.1.8), encoded by WP_002443389.1.

Starch and sucrose metabolism
- H2O + Cellobiose -> 2 D-Glucose in the cytosol. Beta-glucosidase (EC 3.2.1.74), encoded by WP_002443089.1.
- H2O + Trehalose -> 2 D-Glucose in the extracellular space. Alpha,alpha-trehalase (EC 3.2.1.28), encoded by WP_002443892.1.

Other Amino Acid Metabolism
- Choline + NAD+ -> Betaine aldehyde + H+ + NADH in the cytosol. Choline dehydrogenase (EC 1.1.1.1), encoded by WP_002441013.1 or WP_002443004.1.

Nucleotides
- CMP + CTP <-> 2 CDP in the cytosol. Adenylate kinase, encoded by WP_002438985.1.
- CTP + DCMP <-> CDP + DCDP in the cytosol. Adenylate kinase, encoded by WP_002438985.1.

Aromatic Compound degradation
- P-Cresol [periplasm] <-> P-Cresol [extracellular space]. P-cresol transport vis diffusion (extra-organism to periplasm), encoded by WP_002445189.1.

Secondary transporters
- 2-Dehydro-3-deoxy-D-gluconate [extracellular space] + H+ [extracellular space] <-> 2-Dehydro-3-deoxy-D-gluconate [cytosol] + H+ [cytosol]. 2-dehydro-3-deoxy-D-gluconate transport via proton symport, reversible, encoded by WP_002464011.1 or WP_034920128.1.
- H+ [extracellular space] + D-Sorbitol [extracellular space] -> H+ [cytosol] + D-Sorbitol [cytosol]. D sorbitol transport in via proton symport, encoded by WP_002464023.1.

Phenylacetyl-CoA pathway
- CoA + 2 H2O + 1,2-Dihydroxy-1,2-dihydrophenylacetyl-CoA -> (3S)-3-Hydroxyadipyl-CoA + Acetyl-CoA + H+ + H2 in the cytosol. 1,2-Dihydroxy-1,2-dihydrophenylacetyl-CoA Hydratase/Isomerase/Ketothiolase complex, encoded by WP_002443162.1 and WP_002443176.1 and WP_002443182.1.

Wood Ljungadhl Pathway
- CO2 + H+ + Ferredoxin (reduced form 4:2) -> Formate + Ferredoxin (oxidized form 4:2) in the cytosol. Formate Dehydrogenase(Ferredoxin dependent), encoded by WP_002442990.1.

Energy Metabolism
- 2 Fe3+ [extracellular space] + Ubiquinol [cytosol] -> 2 Fe2+ [extracellular space] + 2 H+ [extracellular space] + Ubiquinone [cytosol]. Quinon:iron(III) oxidoreductase, no gene assigned.
- 2 H+ [cytosol] + H2 [cytosol] + Menaquinone 8 [cytosol] -> Menaquinol 8 [cytosol] + 2 H+ [extracellular space]. Hydrogenase (menaquinone8: 2 protons), encoded by WP_002443822.1 and WP_002443827.1.

Iron uptake and metabolism
- 2 Flavodoxin semi oxidized + NADPH -> 2 Flavodoxin reduced + H+ + NADP+ in the cytosol. Flavodoxin reductase (NADPH), encoded by (WP_002442659.1 and WP_002444975.1) or (WP_002442659.1 and WP_071840835.1).

Glyoxylate and dicarboxylate metabolism
- Glycolate + O2 -> Glyoxylate + Hydrogen peroxide in the cytosol. Glycolate oxidase (EC 1.1.3.15), encoded by WP_002443186.1.
- Glyoxylate + H2O + NAD+ -> 2 H+ + NADH + Oxalate in the cytosol. Glyoxylate oxidase, encoded by WP_002440728.1 or WP_002441454.1 or WP_002443389.1.

Purine metabolism
- Guanosine + H2O -> Guanine + D-Ribose in the cytosol. Gnnuc (EC 3.2.2.8), encoded by WP_002443971.1.

Glutathione metabolism
- 2 Reduced glutathione + Hydrogen peroxide -> Oxidized glutathione + 2 H2O in the cytosol. Glutathione peridoxase (EC 1.11.1.9), encoded by WP_002440164.1.

Nitrite metabolism
- 2 H+ + NADH + Hydroxylamine -> H2O + NAD+ + Ammonium in the cytosol. Hydroxylamine reductase (EC 1.7.99.1), encoded by WP_002439502.1.

Tyrosine metabolism
- 2-Hydroxyhepta-2-4-dienedioate <-> 2-Oxohept-3-ene-1,7-dioate in the cytosol. 2-hydroxyhepta-2,4-diene-1,7-dioate isomerase, encoded by WP_002444085.1 or WP_002444086.1.
- H2O + 2-Oxohept-3-ene-1,7-dioate -> 2,4-Dihydroxyhept-2-enedioate in the cytosol. 2-oxo-hept-3-ene-1,7-dioate hydratase (EC 4.2.1.-), encoded by WP_002444090.1.

Central Metabolism
- Myo-Inositol + NAD+ -> H+ + NADH + 2-Inosose in the cytosol. Inositol 2-dehydrogenase (EC 1.1.1.18), encoded by WP_002440212.1.

Polyprenyl Metabolism
- 2-C-methyl-D-erythritol 2,4-cyclodiphosphate + H+ -> 1-hydroxy-2-methyl-2-(E)-butenyl 4-diphosphate + H2O in the cytosol. 2C-methyl-D-erythritol 2,4 cyclodiphosphate dehydratase, encoded by WP_002441341.1.

Inositol phosphate metabolism
- D-Glucose 6-phosphate -> 1D-myo-Inositol 1-phosphate in the cytosol. Myo Inositol 1 phosphate synthase (EC 5.5.1.4), no gene assigned.

Oxidoreduction of electron transfer metabolites
- 4.5 H+ [cytosol] + NADH [cytosol] + Ubiquinone-8 [cytosol] -> NAD+ [cytosol] + Ubiquinol-8 [cytosol] + 3.5 H+ [extracellular space]. NADH dehydrogenase (ubiquinone-8 & 3.5 protons) (EC 1.6.5.3), encoded by WP_002439770.1 and WP_002439772.1 and WP_002439775.1 and WP_002439776.1 and WP_002439778.1 and WP_002439781.1 and WP_002439782.1 and WP_002439784.1 and WP_002439785.1 and WP_002439786.1 and WP_002439787.1 and WP_002439788.1 and WP_002439789.1.

Other
- H+ + Ammonia <-> Ammonium in the cytosol. Ammomnium proton dissociation, spontaneous (no gene).

Biomass and maintenance functions
- ATP + H2O -> ADP + H+ + Phosphate in the cytosol. Nucleoside-triphosphatase (ATP) (EC 3.6.4.9), encoded by WP_002441357.1 or WP_002441592.1 or WP_014715748.1.
- ATP + H2O -> ADP + H+ + Phosphate in the cytosol. ATP maintenance requirement (EC 3.6.1.15, 3.6.1.3, 3.6.1.5), spontaneous (no gene).

Pyrimidine metabolism
- H2O + UTP -> H+ + Phosphate + UDP in the cytosol. Nucleoside-triphosphatase (UTP) (EC 3.6.1.5), encoded by WP_002444353.1.

Nitrate Reduction Pathway
- 5 H+ + Nitrite + 2 Ferredoxin (reduced form 4:2) -> H2O + 2 Ferredoxin (oxidized form 4:2) + Hydroxylamine in the cytosol. Nitrite Reductase (hydroxylamine forming), encoded by WP_002442237.1 and WP_002442239.1 and WP_002442241.1.

ORN transport
- ATP [cytosol] + H2O [cytosol] + Ornithine [extracellular space] -> ADP [cytosol] + H+ [cytosol] + Ornithine [cytosol] + Phosphate [cytosol]. Ornithine transport via ABC system (EC 3.6.3.21), encoded by WP_002439719.1 and WP_002439723.1 and WP_002439725.1 and WP_002439726.1.

Amino Acid Metabolism
- N2-Acetyl-L-ornithine + L-Glutamate <-> N-Acetyl-L-glutamate + Ornithine in the cytosol. Ornithine transacetylase (EC 2.3.1.35), encoded by WP_002442996.1.
- L-Homoserine + O-Phospho-L-serine -> O-Phospho-L-homoserine + L-Serine in the cytosol. Phosphoserine:homoserine phosphotransferase, encoded by WP_002444786.1.

Respiration
- ATP + Diphosphate -> ADP + Inorganic triphosphate in the cytosol. Polyphosphate kinase, encoded by WP_002441307.1.
- ATP + Phosphate -> ADP + Diphosphate in the cytosol. Polyphosphate kinase, encoded by WP_002441307.1.

Vitamin B6 metabolism
- O2 + Pyridoxine -> Hydrogen peroxide + Pyridoxal in the cytosol. Pyridoxine oxidase (EC 1.4.3.5), encoded by WP_002441598.1.

Pyridoxine Metabolism
- 2 Hydrogen peroxide + Pyridoxamine -> 2 H2O + Ammonium + 0.5 O2 + Pyridoxal in the cytosol. Pyridoxal oxidase (EC 1.4.3.5), no gene assigned.

Raffinose Metabolism
- H2O + Raffinose -> D-Fructose + Melibiose in the cytosol. Raffinose hydrolyzing enzyme (EC 3.2.1.26), encoded by WP_002440030.1.

Alternate Carbon source
- H2O + Raffinose -> D-Fructose + Melibiose in the periplasm. Raffinose hydrolase (EC 3.2.1.26), encoded by WP_002440030.1.

Fructose and mannose metabolism
- H+ [extracellular space] + L-Rhamnose [extracellular space] -> H+ [cytosol] + L-Rhamnose [cytosol]. L-rhamnose transport via proton symport, encoded by WP_002440740.1.
- NAD+ + D-Sorbitol -> D-Fructose + H+ + NADH in the cytosol. D sorbitol dehydrogenase  D fructose producing (EC 1.1.1.15), no gene assigned.

Alanine, aspartate and glutamate metabolism
- Pyruvate + L-Serine <-> L-Alanine + Hydroxypyruvate in the cytosol. Serine-pyruvate aminotransferase (EC 2.6.1.51), no gene assigned.

SUCC transport
- ATP [cytosol] + H2O [cytosol] + Succinate [extracellular space] -> ADP [cytosol] + H+ [cytosol] + Phosphate [cytosol] + Succinate [cytosol]. Succinate transport via ABC system, encoded by WP_002441734.1.

FUM transport
- Succinate [cytosol] + Fumarate [extracellular space] <-> Fumarate [cytosol] + Succinate [extracellular space]. Succinate:fumarate antiporter, encoded by WP_002439144.1 or WP_002445273.1.

Cofactor and Prosthetic Group Metabolism
- Hydrogen peroxide + Reduced thioredoxin -> 2 H2O + Oxidized thioredoxin in the cytosol. Hydrogen peroxide reductase (thioredoxin) (EC 1.11.1.16), encoded by WP_002440164.1 or (WP_002441289.1 and WP_002441453.1) or (WP_002441289.1 and WP_002444149.1).

Thiamine metabolism
- H2O + Thiamin -> 4-Amino-5-hydroxymethyl-2-methylpyrimidine + 4-Methyl-5-(2-hydroxyethyl)-thiazole + H+ in the cytosol. Thiaminase (EC 3.5.99.2), encoded by WP_002445029.1.

Tryptophan metabolism
- 2-Oxoglutarate + L-Tryptophan <-> L-Glutamate + Indolepyruvate in the cytosol. Tryptophan transaminase (EC 2.6.1.27), encoded by WP_002439437.1 or WP_002439813.1 or WP_002443453.1 or WP_002443522.1 or WP_002445196.1 or WP_002445450.1.